Organism: Psychrobacter urativorans. Proteins placed by automatic annotation (unreviewed entries).

Sub-pathway: acetyl-CoA from acetate
Step 1 of 2: acetate kinase (EC 2.7.2.1). Genes: ackA (AOC03_07525, A0A0M4T817)
  acetate + ATP = acetyl phosphate + ADP [RHEA:11352]
Step 2 of 2: phosphate acetyltransferase (EC 2.3.1.8). Genes: AOC03_07520 (A0A0M4TD11)
  acetyl-CoA + phosphate = acetyl phosphate + CoA [RHEA:19521]

Pathway: acetyl-CoA biosynthesis (metabolic intermediate biosynthesis) in Psychrobacter urativorans.
